# Solyc02g092930.1 targets

Organism: Solanum lycopersicum
Source: PlantRegMap
Method: promoter motif matches that lie in conserved elements or pass the FunTFBS conservation filter

Targets with a functional binding site (FunTFBS) (5):
Solyc04g064500.2, Solyc05g007260.2, Solyc05g017900.2, Solyc09g090380.1, Solyc11g065540.1

Targets with a motif in a conserved element (21):
GolS2, Solyc01g095720.2, Solyc02g072500.2, Solyc03g115660.2, Solyc03g119610.1, Solyc04g039850.1, Solyc04g047900.1, Solyc04g050360.1, Solyc04g050370.1, Solyc04g079440.2, Solyc07g021220.1, Solyc08g068100.2, Solyc09g007160.2, Solyc09g072800.2, Solyc10g011960.1, Solyc10g074820.1, Solyc11g056450.1, Solyc11g072070.1, Solyc12g036590.1, Solyc12g062580.1, TBG7
